# Starch and sucrose metabolism - Vitreoscilla filiformis
KEGG pathway vff00500
Organism: Vitreoscilla filiformis (Prokaryotes > Bacteria > Betaproteobacteria > Vitreoscilla)
Derived from the reference map by orthology, which does not show that the pathway is active here.
Class: Metabolism > Carbohydrate metabolism

## Glycogen biosynthesis, glucose-1P => glycogen/starch (module M00854, complete in this genome)
Step 1: D-Glucose 1-phosphate => UDP-glucose. UTP + D-Glucose 1-phosphate <=> Diphosphate + UDP-glucose (R00289, EC 2.7.7.9). Catalysed by UTP--glucose-1-phosphate uridylyltransferase: VITFI_CDS2980.
Step 2: UDP-glucose => Amylose. Reaction R00292. No gene is listed for this step.
Step 3: From the substrate of step 1: D-Glucose 1-phosphate => ADP-glucose. ATP + D-Glucose 1-phosphate <=> Diphosphate + ADP-glucose (R00948, EC 2.7.7.27). Catalysed by glucose-1-phosphate adenylyltransferase: VITFI_CDS1762.
Step 4: ADP-glucose => Amylose. ADP-glucose + Amylose <=> ADP + Amylose (R02421, EC 2.4.1.21). Catalysed by starch synthase: VITFI_CDS1763.
Step 5: Amylose <=> Starch (R02110, EC 2.4.1.18). Catalysed by 1,4-alpha-glucan branching enzyme: VITFI_CDS1760.

## Glycogen degradation, glycogen => glucose-6P (module M00855, partly present)
Step 1: Starch => D-Glucose 1-phosphate. Starch + Orthophosphate <=> Amylose + D-Glucose 1-phosphate (R02111, EC 2.4.1.1). Catalysed by glycogen phosphorylase: VITFI_CDS1764.
Step 2: D-Glucose 1-phosphate <=> D-Glucose 6-phosphate (R08639, EC 5.4.2.2). Catalysed by phosphoglucomutase: VITFI_CDS3306.

## Further reactions
Starch => Maltodextrin. Starch + n H2O <=> (n+1) Maltodextrin (R11261, EC 3.2.1.68). Catalysed by isoamylase: VITFI_CDS1761.
D-Glucose 1-phosphate => CDP-glucose. CTP + D-Glucose 1-phosphate <=> Diphosphate + CDP-glucose (R00956, EC 2.7.7.33). Catalysed by glucose-1-phosphate cytidylyltransferase: VITFI_CDS3048.
D-Glucose => D-Glucose 6-phosphate. ATP + D-Glucose <=> ADP + D-Glucose 6-phosphate (R00299, EC 2.7.1.2). Catalysed by glucokinase: VITFI_CDS1906.
D-Glucose 6-phosphate <=> D-Fructose 6-phosphate (R00771, EC 5.3.1.9). Catalysed by glucose-6-phosphate isomerase: VITFI_CDS0270.
D-Glucose 1-phosphate + ADP-glucose => alpha-Maltose 1-phosphate. ADP-glucose + D-Glucose 1-phosphate <=> ADP + alpha-Maltose 1-phosphate (R11530, EC 2.4.1.342). Catalysed by alpha-maltose-1-phosphate synthase: VITFI_CDS2027.
Cellulose => Cellodextrin. Cellulose + H2O <=> Cellulose + Cellodextrin (R11307, EC 3.2.1.4). Catalysed by endoglucanase: VITFI_CDS0349, VITFI_CDS2277.
Cellodextrin <=> Cellobiose (R11308, EC 3.2.1.4). Catalysed by endoglucanase: VITFI_CDS0349, VITFI_CDS2277.
Maltose => D-Glucose. Maltose + H2O <=> 2 D-Glucose (R00028, EC 3.2.1.20). Catalysed by alpha-glucosidase: VITFI_CDS1759.
Sucrose => D-Glucose + D-Fructose. Sucrose + H2O <=> D-Fructose + D-Glucose (R00801, EC 3.2.1.20). Catalysed by alpha-glucosidase: VITFI_CDS1759.
D-Fructose => D-Fructose 6-phosphate. ATP + D-Fructose <=> ADP + D-Fructose 6-phosphate (R00760, EC 2.7.1.4). Catalysed by fructokinase: VITFI_CDS1318.

## Modules complete in this genome
Glycogen biosynthesis, glucose-1P => glycogen/starch (M00854)
